Salmonella enterica colony_17
=============================

Carbohydrate-active enzymes of this genome, by CAZy family (locus or protein name [GenBank protein]).
Taxonomy ID: 28901
Lineage: cellular organisms; Bacteria; Pseudomonadati; Pseudomonadota; Gammaproteobacteria; Enterobacterales; Enterobacteriaceae; Salmonella
Glycoside Hydrolases (GH) in 45 proteins; GlycosylTransferases (GT) in 42 proteins; Carbohydrate Esterases (CE) in 3 proteins; Carbohydrate-Binding Modules (CBM) in 12 proteins

GH1 (2): IWA20_13875 (BglA) [QQQ31154.1]; IWA20_17365 [QQQ31804.1]
GH3 (2): IWA20_05485 (NagZ) [QQQ33359.1]; IWA20_10280 (BglX) [QQQ34228.1]
GH4 (2): IWA20_06140 [QQQ33472.1]; IWA20_19700 (MelA) [QQQ32205.1]
GH8 (1): IWA20_16580 (BcsZ) [QQQ31661.1]
GH13 (4): IWA20_16785 [QQQ31697.1]; IWA20_07280 (TreY) (fragment) [QQQ33687.1]; IWA20_09355 (AmyA) [QQQ34065.1]; IWA20_20340 (TreC) [QQQ32324.1]
GH18+CBM5 (1): IWA20_00510 [QQQ32447.1]
GH19+CBM73 (1): IWA20_01520 [QQQ32630.1]
GH23 (5): IWA20_13080 (IagB) [QQQ31006.1]; IWA20_08510 (EmtA) [QQQ33914.1]; IWA20_00320 (SltY) [QQQ32412.1]; IWA20_12180 (MltF) [QQQ30845.1]; IWA20_14155 (MltC) [QQQ31208.1]
GH23+CBM50+CBM50 (1): IWA20_01655 (MltD) [QQQ32651.1]
GH24 (2): IWA20_05695 [QQQ33398.1]; IWA20_16520 (fragment) [QQQ31650.1]
GH31 (3): IWA20_18470 [QQQ31991.1]; IWA20_00585 [QQQ32461.1]; IWA20_17195 (YicI) [QQQ31776.1]
GH33 (1): IWA20_05810 [QQQ33413.1]
GH37 (2): IWA20_16510 [QQQ31648.1]; IWA20_08495 [QQQ34322.1]
GH43 (1): IWA20_01120 [QQQ32558.1]
GH73 (2): IWA20_16780 [QQQ31696.1]; IWA20_05350 (FlgJ) [QQQ33333.1]
GH77 (1): IWA20_16140 (MalQ) [QQQ31579.1]
GH102 (1): IWA20_13575 (MltA) [QQQ31099.1]
GH103 (1): IWA20_12850 (MltB) [QQQ30960.1]
GH105 (1): IWA20_09095 [QQQ34019.1]
GH108 (1): IWA20_00500 [QQQ32445.1]
GH127 (1): IWA20_16860 [QQQ31712.1]
GH186 (2): IWA20_05190 (MdoG) [QQQ33302.1]; IWA20_07600 [QQQ33745.1]
GHnc (2): IWA20_17465 [QQQ31822.1]; IWA20_05435 (YceG) [QQQ33349.1]
GT1 (1): IWA20_12565 (IroB) [QQQ30910.1]
GT2 (8): IWA20_03570 [QQQ33007.1]; IWA20_05195 (MdoH) [QQQ33303.1]; IWA20_10035 (WcaA) [QQQ34184.1]; IWA20_03550 [QQQ33003.1]; IWA20_16590 (BcsA) [QQQ31663.1]; IWA20_16985 [QQQ31736.1]; IWA20_10015 (WcaE) [QQQ34180.1]; IWA20_10835 (ArnC) [QQQ30603.1]
GT4 (7): IWA20_17065 [QQQ31752.1]; IWA20_10025 (WcaC) [QQQ34182.1]; IWA20_17050 (WaaB) [QQQ31749.1]; IWA20_03555 [QQQ33004.1]; IWA20_09960 (WcaL) [QQQ34169.1]; IWA20_09990 (WcaI) [QQQ34175.1]; IWA20_17025 [QQQ31744.1]
GT5 (1): IWA20_16180 (GlgA) [QQQ31586.1]
GT8 (2): IWA20_17045 (WaaO) [QQQ31748.1]; IWA20_17040 (RfaJ) [QQQ31747.1]
GT9 (3): IWA20_17005 (RfaF) [QQQ31740.1]; IWA20_17070 (RfaQ) [QQQ31753.1]; IWA20_17010 (RfaC) [QQQ31741.1]
GT19 (1): IWA20_01500 (LpxB) [QQQ32626.1]
GT20 (1): IWA20_09180 (OtsA) [QQQ34035.1]
GT26 (1): IWA20_18080 (RffM) [QQQ31927.1]
GT28 (1): IWA20_01015 (MurG) [QQQ32537.1]
GT30 (1): IWA20_17075 (WaaA) [QQQ31754.1]
GT35 (2): IWA20_16145 (MalP) [QQQ31580.1]; IWA20_16175 (GlgP) [QQQ31585.1]
GT51 (4): IWA20_15195 (MtgA) [QQQ31403.1]; IWA20_16040 (MrcA) [QQQ31559.1]; IWA20_01335 (MrcB) [QQQ32596.1]; IWA20_12000 (PbpC) [QQQ30810.1]
GT56 (1): IWA20_18070 [QQQ31925.1]
GT73 (1): IWA20_17030 (WaaZ) [QQQ31745.1]
GT83 (1): IWA20_10850 (ArnT) [QQQ30606.1]
GT119 (2): IWA20_01010 (FtsW) [QQQ32536.1]; IWA20_03175 (MrdB) [QQQ32939.1]
GT120 (1): IWA20_18075 (WzyE) [QQQ31926.1]
GT121 (2): IWA20_17020 (RfaL) [QQQ31743.1]; IWA20_17015 (fragment) [QQQ31742.1]
GTnc (1): IWA20_03575 [QQQ33008.1]
CE8 (1): IWA20_03840 [QQQ33051.1]
CE9 (1): IWA20_03355 (NagA) [QQQ32967.1]
CE11 (1): IWA20_01045 (LpxC) [QQQ32543.1]
CBM34+GH13 (1): IWA20_02180 (MalZ) [QQQ32747.1]
CBM48+GH13 (4): IWA20_07275 (GlgX) [QQQ33686.1]; IWA20_16190 (GlgX) [QQQ31588.1]; IWA20_07285 (TreZ) [QQQ33688.1]; IWA20_16195 (GlgB) [QQQ31589.1]
CBM50 (4): IWA20_13310 (NlpD) [QQQ31047.1]; IWA20_12665 (LysM) [QQQ30930.1]; IWA20_08990 (MepM) [QQQ33998.1]; IWA20_13810 [QQQ31141.1]